Chorismate biosynthesis in Clostridium fermenticellae

Class: Metabolic intermediate biosynthesis. Proteins placed by automatic annotation (unreviewed entries).

Sub-pathway: chorismate from D-erythrose 4-phosphate and phosphoenolpyruvate
Step 2 of 7: 3-dehydroquinate synthase (EC 4.2.3.4). Genes: aroB (D4Z93_07910, A0A386H421)
  7-phospho-2-dehydro-3-deoxy-D-arabino-heptonate = 3-dehydroquinate + phosphate [RHEA:21968]
Step 3 of 7: 3-dehydroquinate dehydratase (EC 4.2.1.10). Genes: aroD (D4Z93_11785, A0A386H5Y8)
  3-dehydroquinate = 3-dehydroshikimate + H2O [RHEA:21096]
Step 4 of 7: shikimate dehydrogenase (NADP(+)) (EC 1.1.1.25). Genes: aroE (D4Z93_07890, A0A386H4G0)
  shikimate + NADP(+) = 3-dehydroshikimate + NADPH + H(+) [RHEA:17737]
Step 5 of 7: shikimate kinase (EC 2.7.1.71). Genes: aroK (D4Z93_07885, A0A386H404)
  shikimate + ATP = 3-phosphoshikimate + ADP + H(+) [RHEA:13121]
Step 6 of 7: 3-phosphoshikimate 1-carboxyvinyltransferase (EC 2.5.1.19). Genes: aroA (D4Z93_07905, A0A386H3Y9)
  3-phosphoshikimate + phosphoenolpyruvate = 5-O-(1-carboxyvinyl)-3-phosphoshikimate + phosphate [RHEA:21256]
Step 7 of 7: chorismate synthase (EC 4.2.3.5). Genes: aroC (D4Z93_07900, A0A386H439)
  5-O-(1-carboxyvinyl)-3-phosphoshikimate = chorismate + phosphate [RHEA:21020]
